Phytohormone action > gibberellin > transport
Allium sativum, MapMan bin assignment (PLAZA 5.0)

Identifier: 11.6.4
Parent bin: Phytohormone action > gibberellin
Child terms with annotated genes: Phytohormone action > gibberellin > transport > multi-functional transporter (NPF3.1) (1)

Phytohormone action > gibberellin > transport > multi-functional transporter (NPF3.1) (1):
- Asa8G02144
